MapMan bin: RNA processing > ribonuclease activities > RNA-dependent RNase P complex > component RPP14/POP5
Species: Zostera marina
Database: MapMan bin assignment (PLAZA 5.0)
Identifier: 16.6.3.5
Parent bin: RNA processing > ribonuclease activities > RNA-dependent RNase P complex

Genes assigned to this bin (1):
- Zosma06g07060
